Pentose phosphate pathway in Vibrio halioticoli NBRC 102217

Class: Carbohydrate degradation. Proteins placed by automatic annotation (unreviewed entries).

Sub-pathway: D-ribose 5-phosphate from D-ribulose 5-phosphate (non-oxidative stage)
Step 1 of 1: ribose-5-phosphate isomerase (EC 5.3.1.6). Genes: rpiA (VHA01S_055_00350, V5FPU8)
  aldehydo-D-ribose 5-phosphate = D-ribulose 5-phosphate [RHEA:14657]

Sub-pathway: D-glyceraldehyde 3-phosphate and beta-D-fructose 6-phosphate from D-ribose 5-phosphate and D-xylulose 5-phosphate (non-oxidative stage)
Step 2 of 3: transaldolase (EC 2.2.1.2). Genes: tal (VHA01S_005_00930, V5HGA4)
  D-sedoheptulose 7-phosphate + D-glyceraldehyde 3-phosphate = D-erythrose 4-phosphate + beta-D-fructose 6-phosphate [RHEA:17053]

Sub-pathway: D-ribulose 5-phosphate from D-glucose 6-phosphate (oxidative stage)
Step 1 of 3: glucose-6-phosphate dehydrogenase (NADP(+)) (EC 1.1.1.49); glucose-6-phosphate dehydrogenase [NAD(P)(+)] (EC 1.1.1.363). Genes: zwf (VHA01S_024_00590, V5F3C1)
  D-glucose 6-phosphate + NADP(+) = 6-phospho-D-glucono-1,5-lactone + NADPH + H(+) [RHEA:15841]
Step 2 of 3: 6-phosphogluconolactonase (EC 3.1.1.31). Genes: pgl (VHA01S_024_00600, V5HK84)
  6-phospho-D-glucono-1,5-lactone + H2O = 6-phospho-D-gluconate + H(+) [RHEA:12556]
Step 3 of 3: phosphogluconate dehydrogenase (NADP(+)-dependent, decarboxylating) (EC 1.1.1.44). Genes: gnd (VHA01S_024_00610, V5FIM1)
  6-phospho-D-gluconate + NADP(+) = D-ribulose 5-phosphate + CO2 + NADPH [RHEA:10116]
